D-glycero-D-manno-heptose 7-phosphate biosynthesis in Pollutimonas harenae

Class: Carbohydrate biosynthesis. Proteins placed by automatic annotation (unreviewed entries).

Sub-pathway: D-glycero-alpha-D-manno-heptose 7-phosphate and D-glycero-beta-D-manno-heptose 7-phosphate from sedoheptulose 7-phosphate
Step 1 of 1: D-sedoheptulose-7-phosphate isomerase (EC 5.3.1.28). Genes: gmhA (H0A62_01315, A0A853GXY6)
  2 D-sedoheptulose 7-phosphate = D-glycero-alpha-D-manno-heptose 7-phosphate + D-glycero-beta-D-manno-heptose 7-phosphate [RHEA:27489]
